# External stimuli response > pathogen > pattern-triggered immunity (PTI) network > fungal elicitor response > CERK1-LYK5 chitin receptor complex

Organism: Brassica rapa
Source: MapMan bin assignment (PLAZA 5.0)

External stimuli response > pathogen > pattern-triggered immunity (PTI) network > fungal elicitor response > CERK1-LYK5 chitin receptor complex > component LYK5 (1):
BraSC76t46610Z

External stimuli response > pathogen > pattern-triggered immunity (PTI) network > fungal elicitor response > CERK1-LYK5 chitin receptor complex > component CERK1 (1):
BraA05t21597Z

Identifier: 26.9.1.2.1
Parent bin: External stimuli response > pathogen > pattern-triggered immunity (PTI) network > fungal elicitor response
Child terms with annotated genes: External stimuli response > pathogen > pattern-triggered immunity (PTI) network > fungal elicitor response > CERK1-LYK5 chitin receptor complex > component LYK5 (1); External stimuli response > pathogen > pattern-triggered immunity (PTI) network > fungal elicitor response > CERK1-LYK5 chitin receptor complex > component CERK1 (1)
